# Protein homeostasis > ubiquitin-proteasome system > ubiquitin-fold protein deconjugation > ubiquitin deconjugation > OTU deubiquitinase activities

Organism: Quercus lobata
Source: MapMan bin assignment (PLAZA 5.0)

Protein homeostasis > ubiquitin-proteasome system > ubiquitin-fold protein deconjugation > ubiquitin deconjugation > OTU deubiquitinase activities > deubiquitinase (OTU1) (1):
QL03p049374

Protein homeostasis > ubiquitin-proteasome system > ubiquitin-fold protein deconjugation > ubiquitin deconjugation > OTU deubiquitinase activities > deubiquitinase (OTU2) (1):
QL08p010320

Protein homeostasis > ubiquitin-proteasome system > ubiquitin-fold protein deconjugation > ubiquitin deconjugation > OTU deubiquitinase activities > deubiquitinase (OTU3-4) (4):
- QL03p054331
- QL04p041010
- QL06p020371
- QL07p022587

Protein homeostasis > ubiquitin-proteasome system > ubiquitin-fold protein deconjugation > ubiquitin deconjugation > OTU deubiquitinase activities > deubiquitinase (OTU5) (2):
- LOC115965379 (OVARIAN TUMOR DOMAIN-containing deubiquitinating enzyme 5-like)
- LOC115972132 (Cysteine proteinases superfamily protein)

Protein homeostasis > ubiquitin-proteasome system > ubiquitin-fold protein deconjugation > ubiquitin deconjugation > OTU deubiquitinase activities > deubiquitinase (OTU6-12) (9):
QL05p018068, QL02p068168, LOC115957271, LOC115982914, QL06p040688, QL07p043934, QL04p061204, QL08p064157, OTLD1

Identifier: 19.2.3.1.2
Parent bin: Protein homeostasis > ubiquitin-proteasome system > ubiquitin-fold protein deconjugation > ubiquitin deconjugation
Child terms with annotated genes: Protein homeostasis > ubiquitin-proteasome system > ubiquitin-fold protein deconjugation > ubiquitin deconjugation > OTU deubiquitinase activities > deubiquitinase (OTU1) (1); Protein homeostasis > ubiquitin-proteasome system > ubiquitin-fold protein deconjugation > ubiquitin deconjugation > OTU deubiquitinase activities > deubiquitinase (OTU2) (1); Protein homeostasis > ubiquitin-proteasome system > ubiquitin-fold protein deconjugation > ubiquitin deconjugation > OTU deubiquitinase activities > deubiquitinase (OTU3-4) (4); Protein homeostasis > ubiquitin-proteasome system > ubiquitin-fold protein deconjugation > ubiquitin deconjugation > OTU deubiquitinase activities > deubiquitinase (OTU5) (2); Protein homeostasis > ubiquitin-proteasome system > ubiquitin-fold protein deconjugation > ubiquitin deconjugation > OTU deubiquitinase activities > deubiquitinase (OTU6-12) (9)
